Lipoprotein biosynthesis (N-acyl transfer) in Cellulosimicrobium funkei

Class: Protein modification. Proteins placed by automatic annotation (unreviewed entries).

Member: apolipoprotein N-acyltransferase (EC 2.3.1.269). Genes: lnt (SAMN05518682_2055, A0A1N6RQ32)
  N-terminal S-1,2-diacyl-sn-glyceryl-L-cysteinyl-[lipoprotein] + a glycerophospholipid = N-acyl-S-1,2-diacyl-sn-glyceryl-L-cysteinyl-[lipoprotein] + a 2-acyl-sn-glycero-3-phospholipid + H(+) [RHEA:48228]
